MapMan bin: Solute transport > channels > fluoride anion export channel (FEX)
Species: Fragaria vesca
Database: MapMan bin assignment (PLAZA 5.0)
Identifier: 24.3.16
Parent bin: Solute transport > channels

Genes assigned to this bin (2):
- FvH4_2g13600
- FvH4_2g26430
